ecModel_batch (Yeast-Species-GEMs, ec_Lachancea_fermentati_GEM): Glycine, serine and threonine metabolism
Organism: Lachancea fermentati
51 reactions and 34 genes.

- 4-(phosphonooxy)-L-threonine + H2O → 4-hydroxy-L-threonine + phosphate in the cytoplasm. 4-hydroxy-L-threonine synthase (EC 4.2.3.1), encoded by THR4 [A0A1G4M9G0_LACFM].
- glyoxylate + L-alanine → L-glycine + pyruvate in the cytoplasm. alanine glyoxylate aminotransferase (EC 2.6.1.44), encoded by AGX1 [A0A1G4M8B2_LACFM].
- 5,10-methylenetetrahydrofolate + H2O + L-glycine → L-serine + THF in the cytoplasm. glycine hydroxymethyltransferase (reversible) (EC 2.1.2.1), encoded by SHM2 [YLR058C].
- L-serine + THF → 5,10-methylenetetrahydrofolate + H2O + L-glycine in the cytoplasm. glycine hydroxymethyltransferase (EC 2.1.2.1), encoded by SHM2 [YLR058C].
- L-serine → ammonium + pyruvate in the cytoplasm. L-serine deaminase (EC 4.3.1.17, 4.3.1.19), encoded by CHA1 [A0A1G4MIZ1_LACFM].
- L-serine + NADP(+) → H+ + L-alpha-formylglycine + NADPH in the cytoplasm. L-serine dehydrogenase (EC 1.1.1.381), encoded by YMR226C [A0A1G4MDA9_LACFM].
- L-homocysteine + L-serine + 1.292e-05 prot_A0A1G4MB10 → H2O + L-cystathionine in the cytoplasm. cystathionine beta-synthase (No1), encoded by CYS4 [A0A1G4MB10_LACFM].
- H2O + L-cystathionine → 2-oxobutanoate + ammonium + L-cysteine in the cytoplasm. cystathionine g-lyase (EC 4.4.1.1), encoded by CYS3 [A0A1G4MC47_LACFM].
- L-cysteine + O-succinyl-L-homoserine → H+ + L-cystathionine + succinate in the cytoplasm. O-succinylhomoserine lyase (L-cysteine) (EC 4.4.1.1), encoded by YLL058W or YML082W [A0A1G4MGL6_LACFM] or CYS3 [A0A1G4MC47_LACFM].
- H+ + L-cystathionine + succinate → L-cysteine + O-succinyl-L-homoserine in the cytoplasm. O-succinylhomoserine lyase (L-cysteine) (reversible) (EC 4.4.1.1), encoded by YLL058W or YML082W [A0A1G4MGL6_LACFM] or CYS3 [A0A1G4MC47_LACFM].
- 1-C-(indol-3-yl)glycerol 3-phosphate + L-serine + 0.012456 prot_A0A1G4MB32 → glyceraldehyde 3-phosphate + H2O + L-tryptophan in the cytoplasm. tryptophan synthase (indoleglycerol phosphate) (No1), encoded by TRP5 [A0A1G4MB32_LACFM].
- sedoheptulose 1,7-bisphosphate → phosphate + sedoheptulose 7-phosphate in the cytoplasm. sedoheptulose bisphosphatase (EC 3.1.3.37), encoded by SHB17 [A0A1G4MHC8_LACFM].
- ATP + L-aspartate + 1.2237e-06 prot_A0A1G4M847 → 4-phospho-L-aspartate + ADP in the cytoplasm. aspartate kinase (No1), encoded by HOM3 [A0A1G4M847_LACFM].
- 4-phospho-L-aspartate + H+ + NADPH → L-aspartate 4-semialdehyde + NADP(+) + phosphate in the cytoplasm. aspartate-semialdehyde dehydrogenase (EC 1.2.1.11), encoded by HOM2 [A0A1G4MJW9_LACFM].
- H+ + L-aspartate 4-semialdehyde + NADH → L-homoserine + NAD in the cytoplasm. homoserine dehydrogenase (NADH) (EC 1.1.1.3), encoded by HOM6 [A0A1G4M699_LACFM].
- ATP + L-homoserine → ADP + H+ + O-phospho-L-homoserine in the cytoplasm. homoserine kinase (EC 2.7.1.39), encoded by THR1 [A0A1G4M6P7_LACFM].
- H2O + O-phospho-L-homoserine → L-threonine + phosphate in the cytoplasm. threonine synthase (EC 4.2.3.1), encoded by THR4 [A0A1G4M9G0_LACFM].
- L-threonine → 2-oxobutanoate + ammonium in the cytoplasm. L-threonine deaminase (EC 4.3.1.17, 4.3.1.19), encoded by CHA1 [A0A1G4MIZ1_LACFM].
- L-threonine → acetaldehyde + L-glycine in the cytoplasm. threonine aldolase (EC 4.1.2.48), encoded by GLY1 [A0A1G4MAM1_LACFM].
- H+ + L-aspartate 4-semialdehyde + NADPH → L-homoserine + NADP(+) in the cytoplasm. homoserine dehydrogenase (NADP) (EC 1.1.1.3), encoded by HOM6 [A0A1G4M699_LACFM].
- L-allothreonine + NADP(+) → H+ + L-2-amino-3-oxobutanoate + NADPH in the cytoplasm. L-allo-threonine dehydrogenase (EC 1.1.1.381), encoded by YMR226C [A0A1G4MDA9_LACFM].
- H+ + L-2-amino-3-oxobutanoate + NADPH → L-allothreonine + NADP(+) in the cytoplasm. L-allo-threonine dehydrogenase (reversible) (EC 1.1.1.381), encoded by YMR226C [A0A1G4MDA9_LACFM].
- L-allothreonine → acetaldehyde + L-glycine in the cytoplasm. L-allo-threonine aldolase (EC 4.1.2.48), encoded by GLY1 [A0A1G4MAM1_LACFM].
- L-threonine [mitochondrion] + 9.6787e-07 prot_A0A1G4M7E8 [cytoplasm] → 2-oxobutanoate [mitochondrion] + ammonium [mitochondrion]. L-threonine deaminase (No1), encoded by ILV1 [A0A1G4M7E8_LACFM].
- CoA [mitochondrion] + NAD [mitochondrion] + pyruvate [mitochondrion] + 3.9739e-06 prot_A0A1G4M885 [cytoplasm] + 3.9739e-06 prot_A0A1G4M705 [cytoplasm] + 3.9739e-06 prot_A0A1G4M9M1 [cytoplasm] + 3.9739e-06 prot_A0A1G4ME52 [cytoplasm] + 3.9739e-06 prot_A0A1G4MKI1 [cytoplasm] → acetyl-CoA [mitochondrion] + CO2 [mitochondrion] + NADH [mitochondrion]. pyruvate dehydrogenase (No1), encoded by PDB1 [A0A1G4M9M1_LACFM] and PDA1 [A0A1G4MKI1_LACFM] and LPD1 [A0A1G4M885_LACFM] and PDX1 [A0A1G4M705_LACFM] and LAT1 [A0A1G4ME52_LACFM].
- 5,10-methenyl-THF [mitochondrion] + H2O [mitochondrion] + 3.0899e-07 prot_A0A1G4M885 [cytoplasm] + 3.0899e-07 prot_A0A1G4M992 [cytoplasm] + 3.0899e-07 prot_A0A1G4MCK6 [cytoplasm] + 3.0899e-07 prot_A0A1G4MCM7 [cytoplasm] → 5-formyltetrahydrofolic acid [mitochondrion] + H+ [mitochondrion]. tetrahydrofolate aminomethyltransferase (No1), encoded by GCV3 [A0A1G4MCK6_LACFM] and GCV1 [A0A1G4MCM7_LACFM] and LPD1 [A0A1G4M885_LACFM] and GCV2 [A0A1G4M992_LACFM].
- 3-phospho-serine + H2O → L-serine + phosphate in the cytoplasm. phosphoserine phosphatase (L-serine) (EC 3.1.3.3), encoded by SER2 [A0A1G4M729_LACFM].
- H+ [mitochondrion] + L-glycine [mitochondrion] + succinyl-CoA [mitochondrion] + 0.00042215 prot_A0A1G4MJK8 [cytoplasm] → 5-aminolevulinate [mitochondrion] + CO2 [mitochondrion] + CoA [mitochondrion]. 5-aminolevulinate synthase (No1), encoded by HEM1 [A0A1G4MJK8_LACFM].
- 1,3-bisphospho-D-glycerate + 5.2411e-07 prot_A0A1G4M6U4 → 2,3-bisphospho-D-glyceric acid + H+ in the cytoplasm. diphosphoglyceromutase (No1), encoded by GPM1 [A0A1G4M6U4_LACFM].
- 2,3-bisphospho-D-glyceric acid + H+ + 5.2411e-07 prot_A0A1G4M6U4 → 1,3-bisphospho-D-glycerate in the cytoplasm. diphosphoglyceromutase (reversible) (No1), encoded by GPM1 [A0A1G4M6U4_LACFM].
- L-glycine [mitochondrion] + NAD [mitochondrion] + THF [mitochondrion] + 3.0899e-07 prot_A0A1G4M885 [cytoplasm] + 3.0899e-07 prot_A0A1G4M992 [cytoplasm] + 3.0899e-07 prot_A0A1G4MCK6 [cytoplasm] + 3.0899e-07 prot_A0A1G4MCM7 [cytoplasm] → 5,10-methylenetetrahydrofolate [mitochondrion] + ammonium [mitochondrion] + CO2 [mitochondrion] + NADH [mitochondrion]. glycine cleavage system (No1), encoded by GCV3 [A0A1G4MCK6_LACFM] and GCV1 [A0A1G4MCM7_LACFM] and LPD1 [A0A1G4M885_LACFM] and GCV2 [A0A1G4M992_LACFM].
- 5,10-methylenetetrahydrofolate [mitochondrion] + H2O [mitochondrion] + L-glycine [mitochondrion] + 1.7581e-05 prot_A0A1G4MFD8 [cytoplasm] → L-serine [mitochondrion] + THF [mitochondrion]. glycine hydroxymethyltransferase (reversible) (No1), encoded by SHM1 [A0A1G4MFD8_LACFM].
- L-serine [mitochondrion] + THF [mitochondrion] + 1.8519e-05 prot_A0A1G4MFD8 [cytoplasm] → 5,10-methylenetetrahydrofolate [mitochondrion] + H2O [mitochondrion] + L-glycine [mitochondrion]. glycine hydroxymethyltransferase (No1), encoded by SHM1 [A0A1G4MFD8_LACFM].
- H+ [mitochondrion] + L-glycine [mitochondrion] + lipoamide [mitochondrion] + 4.2801e-07 prot_A0A1G4M885 [cytoplasm] + 4.2801e-07 prot_A0A1G4M992 [cytoplasm] + 4.2801e-07 prot_A0A1G4MCK6 [cytoplasm] + 4.2801e-07 prot_A0A1G4MCM7 [cytoplasm] → CO2 [mitochondrion] + S(8)-aminomethyldihydrolipoamide [mitochondrion]. glycine-cleavage complex (lipoamide) (No1), encoded by GCV3 [A0A1G4MCK6_LACFM] and GCV1 [A0A1G4MCM7_LACFM] and LPD1 [A0A1G4M885_LACFM] and GCV2 [A0A1G4M992_LACFM].
- S(8)-aminomethyldihydrolipoamide [mitochondrion] + THF [mitochondrion] + 3.0899e-07 prot_A0A1G4M885 [cytoplasm] + 3.0899e-07 prot_A0A1G4M992 [cytoplasm] + 3.0899e-07 prot_A0A1G4MCK6 [cytoplasm] + 3.0899e-07 prot_A0A1G4MCM7 [cytoplasm] → 5,10-methylenetetrahydrofolate [mitochondrion] + ammonium [mitochondrion] + dihydrolipoamide [mitochondrion]. glycine-cleavage system (lipoamide) (No1), encoded by GCV3 [A0A1G4MCK6_LACFM] and GCV1 [A0A1G4MCM7_LACFM] and LPD1 [A0A1G4M885_LACFM] and GCV2 [A0A1G4M992_LACFM].
- dihydrolipoamide + NAD → pmet_r_0505 in the mitochondrion. glycine-cleavage complex (lipoamide) (arm), encoded by (GCV3 [A0A1G4MCK6_LACFM] and GCV1 [A0A1G4MCM7_LACFM] and LPD1 [A0A1G4M885_LACFM] and GCV2 [A0A1G4M992_LACFM]) or (KGD2 [A0A1G4MJZ1_LACFM] and LPD1 [A0A1G4M885_LACFM] and KGD1 [A0A1G4ME35_LACFM]).
- 3.0899e-07 prot_A0A1G4M885 [cytoplasm] + 3.0899e-07 prot_A0A1G4M992 [cytoplasm] + 3.0899e-07 prot_A0A1G4MCK6 [cytoplasm] + 3.0899e-07 prot_A0A1G4MCM7 [cytoplasm] + pmet_r_0505 [mitochondrion] → H+ [mitochondrion] + lipoamide [mitochondrion] + NADH [mitochondrion]. glycine-cleavage complex (lipoamide) (No1), encoded by GCV3 [A0A1G4MCK6_LACFM] and GCV1 [A0A1G4MCM7_LACFM] and LPD1 [A0A1G4M885_LACFM] and GCV2 [A0A1G4M992_LACFM].
- 2-oxoglutarate [mitochondrion] + H+ [mitochondrion] + lipoamide [mitochondrion] + 4.2801e-07 prot_A0A1G4M885 [cytoplasm] + 4.2801e-07 prot_A0A1G4ME35 [cytoplasm] + 4.2801e-07 prot_A0A1G4MJZ1 [cytoplasm] → CO2 [mitochondrion] + S(8)-succinyldihydrolipoamide [mitochondrion]. oxoglutarate dehydrogenase (lipoamide) (No1), encoded by KGD2 [A0A1G4MJZ1_LACFM] and LPD1 [A0A1G4M885_LACFM] and KGD1 [A0A1G4ME35_LACFM].
- CoA [mitochondrion] + S(8)-succinyldihydrolipoamide [mitochondrion] + 3.0899e-07 prot_A0A1G4M885 [cytoplasm] + 3.0899e-07 prot_A0A1G4ME35 [cytoplasm] + 3.0899e-07 prot_A0A1G4MJZ1 [cytoplasm] → dihydrolipoamide [mitochondrion] + succinyl-CoA [mitochondrion]. oxoglutarate dehydrogenase (dihydrolipoamide S-succinyltransferase) (No1), encoded by KGD2 [A0A1G4MJZ1_LACFM] and LPD1 [A0A1G4M885_LACFM] and KGD1 [A0A1G4ME35_LACFM].
- 3.0899e-07 prot_A0A1G4M885 [cytoplasm] + pmet_r_0505 [mitochondrion] + 3.0899e-07 prot_A0A1G4ME35 [cytoplasm] + 3.0899e-07 prot_A0A1G4MJZ1 [cytoplasm] → H+ [mitochondrion] + lipoamide [mitochondrion] + NADH [mitochondrion]. glycine-cleavage complex (lipoamide) (No2), encoded by KGD2 [A0A1G4MJZ1_LACFM] and LPD1 [A0A1G4M885_LACFM] and KGD1 [A0A1G4ME35_LACFM].
- H+ [mitochondrion] + L-glycine [mitochondrion] + lipoylprotein [mitochondrion] + 3.0899e-07 prot_A0A1G4M885 [cytoplasm] + 3.0899e-07 prot_A0A1G4M992 [cytoplasm] + 3.0899e-07 prot_A0A1G4MCK6 [cytoplasm] + 3.0899e-07 prot_A0A1G4MCM7 [cytoplasm] → CO2 [mitochondrion] + S(8)-aminomethyldihydrolipoylprotein [mitochondrion]. glycine-cleavage complex (lipoylprotein) (No1), encoded by GCV3 [A0A1G4MCK6_LACFM] and GCV1 [A0A1G4MCM7_LACFM] and LPD1 [A0A1G4M885_LACFM] and GCV2 [A0A1G4M992_LACFM].
- S(8)-aminomethyldihydrolipoylprotein [mitochondrion] + THF [mitochondrion] + 3.0899e-07 prot_A0A1G4M885 [cytoplasm] + 3.0899e-07 prot_A0A1G4M992 [cytoplasm] + 3.0899e-07 prot_A0A1G4MCK6 [cytoplasm] + 3.0899e-07 prot_A0A1G4MCM7 [cytoplasm] → 5,10-methylenetetrahydrofolate [mitochondrion] + ammonium [mitochondrion] + dihydrolipoylprotein [mitochondrion]. glycine-cleavage complex (lipoylprotein) (No1), encoded by GCV3 [A0A1G4MCK6_LACFM] and GCV1 [A0A1G4MCM7_LACFM] and LPD1 [A0A1G4M885_LACFM] and GCV2 [A0A1G4M992_LACFM].
- dihydrolipoylprotein [mitochondrion] + NAD [mitochondrion] + 3.0899e-07 prot_A0A1G4M885 [cytoplasm] + 3.0899e-07 prot_A0A1G4M992 [cytoplasm] + 3.0899e-07 prot_A0A1G4MCK6 [cytoplasm] + 3.0899e-07 prot_A0A1G4MCM7 [cytoplasm] → H+ [mitochondrion] + lipoylprotein [mitochondrion] + NADH [mitochondrion]. glycine-cleavage complex (lipoylprotein) (No1), encoded by GCV3 [A0A1G4MCK6_LACFM] and GCV1 [A0A1G4MCM7_LACFM] and LPD1 [A0A1G4M885_LACFM] and GCV2 [A0A1G4M992_LACFM].
- 3-phosphonato-D-glycerate(3-) + NAD + 8.9318e-07 prot_A0A1G4M7Z7 → 3-phospho-hydroxypyruvate + H+ + NADH in the cytoplasm. phosphoglycerate dehydrogenase (No1), encoded by SER33 [A0A1G4M7Z7_LACFM].
- 3-phospho-hydroxypyruvate + L-glutamate + 0.00011156 prot_A0A1G4MA57 → 2-oxoglutarate + 3-phospho-serine in the cytoplasm. phosphoserine transaminase (No1), encoded by SER1 [A0A1G4MA57_LACFM].
- 3-phosphonato-D-glycerate(3-) → pmet_r_0893 in the cytoplasm. phosphoglycerate mutase (arm), encoded by YOR283W [A0A1G4MDH0_LACFM] or GPM1 [A0A1G4M6U4_LACFM].
- pmet_r_0893 + 5.2411e-07 prot_A0A1G4MDH0 → 2-phospho-D-glyceric acid in the cytoplasm. phosphoglycerate mutase (No1), encoded by YOR283W [A0A1G4MDH0_LACFM].
- 2-phospho-D-glyceric acid → pmet_r_0893_REV in the cytoplasm. phosphoglycerate mutase (reversible) (arm), encoded by YOR283W [A0A1G4MDH0_LACFM] or GPM1 [A0A1G4M6U4_LACFM].
- 5.2411e-07 prot_A0A1G4MDH0 + pmet_r_0893_REV → 3-phosphonato-D-glycerate(3-) in the cytoplasm. phosphoglycerate mutase (reversible) (No1), encoded by YOR283W [A0A1G4MDH0_LACFM].
- 5.2411e-07 prot_A0A1G4M6U4 + pmet_r_0893_REV → 3-phosphonato-D-glycerate(3-) in the cytoplasm. phosphoglycerate mutase (reversible) (No2), encoded by GPM1 [A0A1G4M6U4_LACFM].
- 5.2411e-07 prot_A0A1G4M6U4 + pmet_r_0893 → 2-phospho-D-glyceric acid in the cytoplasm. phosphoglycerate mutase (No2), encoded by GPM1 [A0A1G4M6U4_LACFM].

Genes: THR4, AGX1, HOM2, CYS3, SHM2, HOM6, THR1, GLY1, YMR226C, CHA1, YLL058W, YML082W, SER2, SHB17, HEM1, HOM3, CYS4, GPM1, GCV3, GCV1, LPD1, GCV2, SHM1, KGD2, KGD1, ILV1, SER33, YOR283W, SER1, PDB1, PDA1, PDX1, LAT1, TRP5